Organism: Citrus clementina
Source: MapMan bin assignment (PLAZA 5.0)

Galacturonokinase (1):
LOC18055520

MapMan bin: Carbohydrate metabolism > nucleotide sugar biosynthesis > UDP-D-galacturonic acid biosynthesis > salvage biosynthesis
Identifier: 3.13.4.2
Parent bin: Carbohydrate metabolism > nucleotide sugar biosynthesis > UDP-D-galacturonic acid biosynthesis
Child terms with annotated genes: Carbohydrate metabolism > nucleotide sugar biosynthesis > UDP-D-galacturonic acid biosynthesis > salvage biosynthesis > galacturonokinase (1)
